# Glycerophospholipid metabolism - Streptococcus agalactiae NEM316 (serotype III)
KEGG pathway san00564
Organism: Streptococcus agalactiae NEM316 (serotype III) (Prokaryotes > Bacteria > Bacilli > Streptococcus)
Derived from the reference map by orthology, which does not show that the pathway is active here.
Class: Metabolism > Lipid metabolism

## Reactions
  Phosphatidate => CDP-diacylglycerol. CTP + Phosphatidate <=> Diphosphate + CDP-diacylglycerol (R01799, EC 2.7.7.41). Catalysed by phosphatidate cytidylyltransferase: gbs1902.
  1,2-Diacyl-sn-glycerol => Phosphatidate. ATP + 1,2-Diacyl-sn-glycerol <=> ADP + Phosphatidate (R02240, EC 2.7.1.107). Catalysed by diacylglycerol kinase (ATP): gbs0869.
  sn-Glycero-3-phosphocholine => sn-Glycerol 3-phosphate + Choline. sn-Glycero-3-phosphocholine + H2O <=> Choline + sn-Glycerol 3-phosphate (R01030, EC 3.1.4.46). Catalysed by glycerophosphoryl diester phosphodiesterase: gbs1293.
  sn-Glycerol 3-phosphate <=> Glycerone phosphate. sn-Glycerol 3-phosphate + NAD+ <=> Glycerone phosphate + NADH + H+ (R00842, EC 1.1.1.94). Catalysed by glycerol-3-phosphate dehydrogenase (NAD(P)+): gbs0442.
  1-Acyl-sn-glycerol 3-phosphate => Phosphatidate. Phosphatidate + CoA <=> 1-Acyl-sn-glycerol 3-phosphate + Acyl-CoA (R02241, EC 2.3.1.51). Catalysed by 1-acyl-sn-glycerol-3-phosphate acyltransferase: gbs0800.
  sn-Glycerol 3-phosphate <=> Glycerone phosphate. sn-Glycerol 3-phosphate + NADP+ <=> Glycerone phosphate + NADPH + H+ (R00844, EC 1.1.1.94). Catalysed by glycerol-3-phosphate dehydrogenase (NAD(P)+): gbs0442.
  sn-Glycerol 3-phosphate <=> Glycerone phosphate. sn-Glycerol 3-phosphate + Oxygen <=> Glycerone phosphate + Hydrogen peroxide (R00846, EC 1.1.3.21). Catalysed by alpha-glycerophosphate oxidase: glpD.
  sn-Glycerol 3-phosphate => 1-Acyl-sn-glycerol 3-phosphate. Acyl phosphate + sn-Glycerol 3-phosphate <=> 1-Acyl-sn-glycerol 3-phosphate + Orthophosphate (R12241, EC 2.3.1.275). Catalysed by acyl phosphate:glycerol-3-phosphate acyltransferase: gbs1230.
  sn-Glycero-3-phosphoethanolamine => Ethanolamine + sn-Glycerol 3-phosphate. sn-Glycero-3-phosphoethanolamine + H2O <=> Ethanolamine + sn-Glycerol 3-phosphate (R01470, EC 3.1.4.46). Catalysed by glycerophosphoryl diester phosphodiesterase: gbs1293.
  CDP-diacylglycerol => Phosphatidylglycerophosphate. CDP-diacylglycerol + sn-Glycerol 3-phosphate <=> CMP + Phosphatidylglycerophosphate (R01801, EC 2.7.8.5). Catalysed by CDP-diacylglycerol---glycerol-3-phosphate 3-phosphatidyltransferase: pgsA.
  Phosphatidylglycerophosphate => Phosphatidylglycerol. Phosphatidylglycerophosphate + H2O <=> Phosphatidylglycerol + Orthophosphate (R02029, EC 3.1.3.27). Catalysed by phosphatidylglycerophosphatase: gbs1709.
  Phosphatidylglycerol => Cardiolipin. 2 Phosphatidylglycerol <=> Cardiolipin + Glycerol (R07390, EC 2.7.8.-). Catalysed by cardiolipin synthase A/B: gbs1088.

## Compounds on the reference map, across all species
Acyl-CoA; L-Serine; Acetaldehyde; sn-Glycerol 3-phosphate; Glycerone phosphate; Choline; Phosphatidylcholine; Ethanolamine; CDP-diacylglycerol; CDP-choline; Phosphatidylglycerol; Ethanolamine phosphate; Phosphatidylethanolamine; Phosphatidate; CDP-glycerol; CDP-ethanolamine; Choline phosphate; sn-Glycerol 1-phosphate; 1,2-Diacyl-sn-glycerol; sn-Glycero-3-phosphocholine; 1-Acyl-sn-glycerol 3-phosphate; 1-Phosphatidyl-D-myo-inositol; N-Methylethanolamine phosphate; sn-Glycero-3-phosphoethanolamine; Phosphatidyl-N-methylethanolamine; Acetylcholine; Phosphatidylserine; Acylglycerone phosphate; 1-Acylglycerophosphoinositol; L-Serine-phosphoethanolamine; Phosphatidylglycerophosphate; 2-Acyl-sn-glycerol 3-phosphate; 1-Acyl-sn-glycero-3-phosphocholine; 2-Acyl-sn-glycero-3-phosphocholine; Phosphatidyl-N-dimethylethanolamine; 1-Acyl-sn-glycero-3-phosphoethanolamine; 3-(O-Geranylgeranyl)-sn-glycerol 1-phosphate; 2,3-Bis-(O-geranylgeranyl)-sn-glycerol 1-phosphate; 2-Acyl-sn-glycero-3-phosphoethanolamine; 2-Acyl-sn-glycero-3-phosphoserine; Aminoacyl-phosphatidylglycerol; Cardiolipin; Triethanolamine; Diethanolamine; Phosphodimethylethanolamine; CDP-2,3-bis-(O-geranylgeranyl)-sn-glycerol; 1-Acyl-sn-glycero-3-phosphoserine; 1-Acyl-sn-glycero-3-phosphoglycerol; Monolysocardiolipin; Diacylglycerylhomoserine; Diacylglyceryl-N,N,N-trimethylhomoserine; 2,3-Bis-(O-geranylgeranyl)-sn-glycero-1-phospho-L-serine; 2,3-Bis-(O-phytanyl)-sn-glycerol 1-phosphate; Heptaprenylglyceryl phosphate; Heptaprenylglycerol; Diacetylheptaprenylglycerol

## Related pathways
  Glycolysis / Gluconeogenesis; Glycine, serine and threonine metabolism; Glycerolipid metabolism; Inositol phosphate metabolism; Pyruvate metabolism
